Protein lipoylation via exogenous pathway in Franconibacter pulveris

Class: Protein modification. Proteins placed by automatic annotation (unreviewed entries).

Sub-pathway: protein N(6)-(lipoyl)lysine from lipoate
Step 1 of 2: lipoate--protein ligase (EC 6.3.1.20). Genes: lplA (ACH50_08185, A0A0J8VPW3)
  L-lysyl-[lipoyl-carrier protein] + (R)-lipoate + ATP = N(6)-[(R)-lipoyl]-L-lysyl-[lipoyl-carrier protein] + AMP + diphosphate + H(+) [RHEA:49288]
